Organism: Setaria italica
Source: PlantRegMap
Method: promoter motif matches that lie in conserved elements or pass the FunTFBS conservation filter

Targets with a functional binding site (FunTFBS) (21):
Seita.1G069800, Seita.1G156700, Seita.1G349900, Seita.2G018200, Seita.2G299700, Seita.3G181800, Seita.3G382800, Seita.5G053100, Seita.5G239900, Seita.5G341000, Seita.5G381700, Seita.7G111000, Seita.7G111100, Seita.7G256300, Seita.7G281900, Seita.9G078000, Seita.9G295500, Seita.9G339500, Seita.9G387400, Seita.9G390300, Seita.9G530800

Targets with a motif in a conserved element (71):
Seita.1G046000 Seita.1G050100 Seita.1G094500 Seita.1G100100 Seita.1G164600 Seita.1G221800 Seita.1G222200 Seita.1G293900 Seita.1G324900 Seita.1G338400 Seita.1G348900 Seita.2G026000 Seita.2G050200 Seita.2G188500 Seita.2G272500 Seita.2G371600 Seita.2G409000 Seita.2G420400 Seita.3G001600 Seita.3G100800 Seita.3G115700 Seita.3G257900 Seita.3G290500 Seita.3G309500 Seita.4G058800
Seita.4G059300 Seita.4G062000 Seita.4G137200 Seita.4G194600 Seita.4G207700 Seita.5G090100 Seita.5G095100 Seita.5G107400 Seita.5G178600 Seita.5G241100 Seita.5G241500 Seita.5G243500 Seita.5G244000 Seita.5G271500 Seita.5G342000 Seita.5G413100 Seita.5G461200 Seita.6G010100 Seita.6G022000 Seita.6G053700 Seita.6G095000 Seita.6G194600 Seita.6G222800 Seita.6G235700 Seita.7G049700
Seita.7G124000 Seita.7G180600 Seita.7G182300 Seita.7G188300 Seita.7G210700 Seita.7G223700 Seita.7G248600 Seita.7G319100 Seita.8G124300 Seita.8G153200 Seita.9G044200 Seita.9G053700 Seita.9G062600 Seita.9G307500 Seita.9G478000 Seita.9G481600 Seita.9G562100 Seita.J006000 Seita.J008800 Seita.J009700 Seita.J026200

Regulon: Seita.9G564000 targets
